One subsystem of EMBL GEMs Crenobacter luteus CN10, a genome-scale metabolic model of Crenobacter luteus CN10: 15 reactions and 21 genes.
The model file names no subsystems; reactions are grouped by the subsystem or pathway that their identifiers have in BiGG, VMH, KEGG or MetaCyc, so a group may be only a fragment of its pathway.

- D-Glycerate 2-phosphate <=> H2O + Phosphoenolpyruvate in the cytosol. Enolase (EC 4.2.1.11), encoded by WP_066611618.1.
- ADP + H+ + Phosphoenolpyruvate => ATP + Pyruvate in the cytosol. Pyruvate kinase (EC 2.7.1.40), encoded by WP_066611333.1 or WP_066611546.1 or WP_066613129.1.
- Coenzyme A + Nicotinamide adenine dinucleotide + Pyruvate => Acetyl-CoA + CO2 + Nicotinamide adenine dinucleotide - reduced in the cytosol. Pyruvate dehydrogenase (EC 2.3.1.12), encoded by (WP_066611108.1 and WP_066611110.1 and WP_066611112.1) or (WP_066611108.1 and WP_066611110.1 and WP_066612641.1).
- ATP + H2O + Pyruvate => AMP + 2 H+ + Phosphoenolpyruvate + Phosphate in the cytosol. Phosphoenolpyruvate synthase (EC 2.7.9.2), encoded by WP_066611664.1.
- D-Fructose 1,6-bisphosphate <=> Dihydroxyacetone phosphate + Glyceraldehyde 3-phosphate in the cytosol. Fructose-bisphosphate aldolase (EC 4.1.2.13), encoded by WP_066613867.1.
- Dihydroxyacetone phosphate <=> Glyceraldehyde 3-phosphate in the cytosol. Triose-phosphate isomerase (EC 5.3.1.1), encoded by WP_082824158.1.
- Glyceraldehyde 3-phosphate + Nicotinamide adenine dinucleotide + Phosphate <=> 3-Phospho-D-glyceroyl phosphate + H+ + Nicotinamide adenine dinucleotide - reduced in the cytosol. Glyceraldehyde-3-phosphate dehydrogenase (EC 1.2.1.59), encoded by WP_066613872.1.
- 3-Phospho-D-glycerate + ATP <=> 3-Phospho-D-glyceroyl phosphate + ADP in the cytosol. Phosphoglycerate kinase (EC 2.7.2.3), encoded by WP_066613871.1.
- D-Fructose 1,6-bisphosphate + H2O => D-Fructose 6-phosphate + Phosphate in the cytosol. Fructose-bisphosphatase (EC 3.1.3.11), encoded by WP_066614498.1.
- D-Glucose 6-phosphate <=> D-Fructose 6-phosphate in the cytosol. Glucose-6-phosphate isomerase (EC 5.3.1.9), encoded by WP_066614152.1 or WP_066614209.1.
- ATP + D-Glucose => ADP + D-Glucose 6-phosphate + H+ in the cytosol. Hexokinase (D-glucose:ATP) (EC 2.7.1.2), encoded by WP_066613119.1.
- D-Glycerate 2-phosphate <=> 3-Phospho-D-glycerate in the cytosol. Phosphoglycerate mutase (EC 5.4.2.12), encoded by WP_066612442.1 or WP_066613134.1 or WP_066614293.1.
- Glycogen + Phosphate => D-Glucose 1-phosphate in the cytosol. Glycogen phosphorylase, no gene assigned.
- ATP + D-Glucose 1-phosphate + H+ => ADPglucose + Diphosphate in the cytosol. Glucose-1-phosphate adenylyltransferase (EC 2.7.7.27), encoded by WP_066611986.1.
- ADPglucose => ADP + Glycogen + H+ in the cytosol. Glycogen synthase (ADPGlc) (EC 2.4.1.21), no gene assigned.

Subsystem: Glycolysis / Gluconeogenesis